Dimethylallyl diphosphate biosynthesis in Aspergillus saccharolyticus JOP 1030-1

Class: Isoprenoid biosynthesis. Proteins placed by automatic annotation (unreviewed entries).

Sub-pathway: dimethylallyl diphosphate from isopentenyl diphosphate
Step 1 of 1: isopentenyl-diphosphate Delta-isomerase (EC 5.3.3.2). Genes: BP01DRAFT_79855 (A0A318ZZ10)
  isopentenyl diphosphate = dimethylallyl diphosphate [RHEA:23284]
